Glycerophospholipid metabolism in Gemmiger formicilis

Class: Membrane lipid metabolism. Proteins placed by automatic annotation (unreviewed entries).

Member: glycerol-3-phosphate dehydrogenase [NAD(P)(+)] (EC 1.1.1.94); glycerol-3-phosphate dehydrogenase (NAD(+)) (EC 1.1.1.8). Genes: gpsA (SAMN02745178_00182, A0A1T4WA79)
  sn-glycerol 3-phosphate + NAD(+) = dihydroxyacetone phosphate + NADH + H(+) [RHEA:11092]
  sn-glycerol 3-phosphate + NADP(+) = dihydroxyacetone phosphate + NADPH + H(+) [RHEA:11096]
